Urea degradation in Crinalium epipsammum PCC 9333

Class: Nitrogen metabolism. Proteins placed by automatic annotation (unreviewed entries).

Sub-pathway: CO(2) and NH(3) from urea (urease route)
Step 1 of 1: urease (EC 3.5.1.5). Genes: ureC (Cri9333_2537, K9VZ46), ureA (Cri9333_2535, K9VZJ2), ureB (Cri9333_2536, K9W0W8)
  urea + 2 H2O + H(+) = hydrogencarbonate + 2 NH4(+) [RHEA:20557]
